Polypeptide chain elongation in Chlorobaculum thiosulfatiphilum

Class: Protein biosynthesis. Proteins placed by automatic annotation (unreviewed entries).

Other members. Genes: efp (FGF66_11845, A0A5C4RZJ5)
